Pyrimidine metabolism in Mycobacterium malmesburyense WCM 7299
Subsystem of EMBL GEMs Mycobacterium malmesburyense WCM 7299, a genome-scale metabolic model of Mycobacterium malmesburyense WCM 7299. It holds 3 reactions and 2 genes.
The model file names no subsystems; reactions are grouped by the subsystem or pathway that their identifiers have in BiGG, VMH, KEGG or MetaCyc, so a group may be only a fragment of its pathway.

1. DCTP deaminase (DCTPD2), EC 3.5.4.13
   CTP + H+ + H2O -> Ammonium + UTP  (cytosol)
   Genes: WP_090342863.1

2. ITP:cytidine 5'-phosphotransferase (ITCY), EC 2.7.1.48
   Cytidine + ITP -> CMP + H+ + IDP  (cytosol)
   Genes: WP_090341310.1

3. Uridine kinase (ITP:Uridine) (URIK3), EC 2.7.1.48
   ITP + Uridine -> H+ + IDP + UMP  (cytosol)
   Genes: WP_090341310.1

Genes: WP_090342863.1, WP_090341310.1